Lipid A biosynthesis in Victivallales bacterium CCUG 44730

Genome GCA_002998355.1 (Other_Bacteria); 9 of 9 orthologous groups present.

- LpxA, Acyl-[acyl carrier protein]--UDP-N-acetylglucosamine O-acyltransferase (COG1043; EC 2.3.1.129): C5Q97_05495 (AVM44195.1, 266 aa), C5Q97_10935 (AVM45186.1, 275 aa)
- LpxC, UDP-3-O-acyl-N-acetylglucosamine deacetylase (COG0774; EC 3.5.1.108): C5Q97_09465 (AVM44924.1, 283 aa)
- LpxD, UDP-3-O-[3-hydroxymyristoyl] glucosamine N-acyltransferase (COG1044; EC 2.3.1.191): C5Q97_12320 (AVM45439.1, 369 aa)
- LpxB, Lipid A disaccharide synthetase (COG0763; EC 2.4.1.182): C5Q97_12430 (AVM45461.1, 398 aa)
- LpxK, Tetraacyldisaccharide-1-P 4'-kinase (Lipid A 4'-kinase) (COG1663; EC 2.7.1.130): C5Q97_14990 (AVM45942.1, 392 aa)
- KdsA, 3-deoxy-D-manno-octulosonic acid (KDO) 8-phosphate synthase (COG2877; EC 2.5.1.55): C5Q97_01605 (AVM43462.1, 270 aa)
- KdsB, CMP-2-keto-3-deoxyoctulosonic acid synthetase (COG1212; EC 2.7.7.38): C5Q97_01610 (AVM43463.1, 245 aa)
- KdtA, 3-deoxy-D-manno-octulosonic-acid transferase (COG1519; EC 2.4.99.12;EC 2.4.99.13): C5Q97_17130 (AVM46334.1, 431 aa)
- LpxP, Palmitoleoyl-ACP: Kdo2-lipid-IV acyltransferase (COG1560; EC 2.3.1.242): C5Q97_15135 (AVM45971.1, 370 aa), C5Q97_16695 (AVM46252.1, 345 aa)
